A KEGG organism pathway
Organism: Rosa chinensis (China rose) (Eukaryotes > Plants > Eudicots > Rose family)
Genes are placed on KEGG's reference pathway by orthology. The organism may not use every step.

Reactions:
Crotonoyl-CoA => (S)-3-Hydroxybutanoyl-CoA. (S)-3-Hydroxybutanoyl-CoA <=> Crotonoyl-CoA + H2O (R03026, EC 4.2.1.17). Catalysed by enoyl-CoA hydratase: 112200446.
Acetoacetyl-CoA => Acetyl-CoA. 2 Acetyl-CoA <=> CoA + Acetoacetyl-CoA (R00238, EC 2.3.1.9). Catalysed by acetyl-CoA C-acetyltransferase: 112164587, 112189280.
Delta1-Piperideine-2-carboxylate => L-Pipecolate. L-Pipecolate + NADP+ <=> Delta1-Piperideine-2-carboxylate + NADPH + H+ (R02203, EC 1.5.1.1). Catalysed by 1-piperideine-2-carboxylate/1-pyrroline-2-carboxylate reductase [NAD(P)H]: 112181861.
2-Oxoadipate => (R)-2-Hydroxyglutarate. 2-Oxoadipate + Oxygen <=> (R)-2-Hydroxyglutarate + CO2 (R13011, EC 1.13.11.93). Catalysed by 2-oxoadipate dioxygenase/decarboxylase: 112198251.
L-Lysine => N6-(L-1,3-Dicarboxypropyl)-L-lysine. N6-(L-1,3-Dicarboxypropyl)-L-lysine + NADP+ + H2O <=> L-Lysine + 2-Oxoglutarate + NADPH + H+ (R00716, EC 1.5.1.8). Catalysed by alpha-aminoadipic semialdehyde synthase: 112185872.
N6-(L-1,3-Dicarboxypropyl)-L-lysine <=> L-2-Aminoadipate 6-semialdehyde. N6-(L-1,3-Dicarboxypropyl)-L-lysine + NAD+ + H2O <=> L-Glutamate + L-2-Aminoadipate 6-semialdehyde + NADH + H+ (R02313, EC 1.5.1.9). Catalysed by alpha-aminoadipic semialdehyde synthase: 112185872.
L-2-Aminoadipate 6-semialdehyde => L-2-Aminoadipate. L-2-Aminoadipate 6-semialdehyde + NAD+ + H2O <=> L-2-Aminoadipate + NADH + H+ (R03102, EC 1.2.1.31). Catalysed by aldehyde dehydrogenase family 7 member A1: 112187805.
L-2-Aminoadipate 6-semialdehyde => L-2-Aminoadipate. L-2-Aminoadipate 6-semialdehyde + NADP+ + H2O <=> L-2-Aminoadipate + NADPH + H+ (R03103, EC 1.2.1.31). Catalysed by aldehyde dehydrogenase family 7 member A1: 112187805.
[Dihydrolipoyllysine-residue succinyltransferase] S-glutaryldihydrolipoyllysine => Glutaryl-CoA. Glutaryl-CoA + Enzyme N6-(dihydrolipoyl)lysine <=> CoA + [Dihydrolipoyllysine-residue succinyltransferase] S-glutaryldihydrolipoyllysine (R02571, EC 2.3.1.61). Catalysed by 2-oxoglutarate dehydrogenase E2 component (dihydrolipoamide succinyltransferase): 112166144, 112185831.
Enzyme N6-(dihydrolipoyl)lysine => Enzyme N6-(lipoyl)lysine. Enzyme N6-(dihydrolipoyl)lysine + NAD+ <=> Enzyme N6-(lipoyl)lysine + NADH + H+ (R07618, EC 1.8.1.4). Catalysed by dihydrolipoyl dehydrogenase: 112197861, 112200427.
Delta1-Piperideine-2-carboxylate => L-Pipecolate. L-Pipecolate + NAD+ <=> Delta1-Piperideine-2-carboxylate + NADH + H+ (R02201, EC 1.5.1.1). Catalysed by 1-piperideine-2-carboxylate/1-pyrroline-2-carboxylate reductase [NAD(P)H]: 112181861.
L-Pipecolate => (S)-2,3,4,5-Tetrahydropyridine-2-carboxylate. L-Pipecolate + Oxygen <=> (S)-2,3,4,5-Tetrahydropyridine-2-carboxylate + Hydrogen peroxide (R02204, EC 1.5.3.7). Catalysed by sarcosine oxidase / L-pipecolate oxidase: 112169780.
Protein lysine => Protein N6-methyl-L-lysine. Protein lysine + S-Adenosyl-L-methionine <=> Protein N6-methyl-L-lysine + S-Adenosyl-L-homocysteine (R03875, EC 2.1.1.354, 2.1.1.355, 2.1.1.356, 2.1.1.357, 2.1.1.368, 2.1.1.369, 2.1.1.60). Catalysed by [histone H3]-lysine9 N-trimethyltransferase EHMT: 112180971, 112187610, 112196395; [histone H3]-lysine4/36 N-trimethyltransferase SMYD: 112170519; [histone H3]-lysine27 N-trimethyltransferase EZH2: 112175251; [histone H3]-lysine36 N-dimethyltransferase SETMAR: 112201646; calmodulin-lysine N-methyltransferase: 112188000; [histone H3]-lysine4 N-trimethyltransferase ATXR3: 112187300; [histone H3]-lysine9 N-dimethyltransferase: 112192455, 112194774; [histone H3]-lysine27 N-methyltransferase: 112182755, 112189128.
Protein N6-methyl-L-lysine => Protein N6,N6-dimethyl-L-lysine. S-Adenosyl-L-methionine + Protein N6-methyl-L-lysine <=> S-Adenosyl-L-homocysteine + Protein N6,N6-dimethyl-L-lysine (R04866, EC 2.1.1.354, 2.1.1.355, 2.1.1.356, 2.1.1.357, 2.1.1.368, 2.1.1.60). Catalysed by [histone H3]-lysine9 N-trimethyltransferase EHMT: 112180971, 112187610, 112196395; [histone H3]-lysine4/36 N-trimethyltransferase SMYD: 112170519; [histone H3]-lysine27 N-trimethyltransferase EZH2: 112175251; [histone H3]-lysine36 N-dimethyltransferase SETMAR: 112201646; calmodulin-lysine N-methyltransferase: 112188000; [histone H3]-lysine4 N-trimethyltransferase ATXR3: 112187300; [histone H3]-lysine9 N-dimethyltransferase: 112192455, 112194774.
Protein N6,N6-dimethyl-L-lysine => Protein N6,N6,N6-trimethyl-L-lysine. S-Adenosyl-L-methionine + Protein N6,N6-dimethyl-L-lysine <=> S-Adenosyl-L-homocysteine + Protein N6,N6,N6-trimethyl-L-lysine (R04867, EC 2.1.1.354, 2.1.1.355, 2.1.1.356, 2.1.1.60). Catalysed by [histone H3]-lysine9 N-trimethyltransferase EHMT: 112180971, 112187610, 112196395; [histone H3]-lysine4/36 N-trimethyltransferase SMYD: 112170519; [histone H3]-lysine27 N-trimethyltransferase EZH2: 112175251; calmodulin-lysine N-methyltransferase: 112188000; [histone H3]-lysine4 N-trimethyltransferase ATXR3: 112187300.
4-Trimethylammoniobutanal => 4-Trimethylammoniobutanoate. 4-Trimethylammoniobutanal + NAD+ + H2O <=> 4-Trimethylammoniobutanoate + NADH + H+ (R03283, EC 1.2.1.3). Catalysed by aldehyde dehydrogenase (NAD+): 112168869, 112173279, 112178817, 112187009, 112190240, 112197433, 112197938, 112199504; aldehyde dehydrogenase family 7 member A1: 112187805.

This pathway is Lysine degradation - Rosa chinensis (China rose).
KEGG pathway rcn00310
Class: Metabolism > Amino acid metabolism
